Non-phosphorylated Entner-Doudoroff pathway in Beutenbergia cavernae DSM 12333

Genome GCF_000023105.1 (Actinomycetota); 9 of 11 orthologous groups present.

- Gdh, Glucose 1-dehydrogenase (COG1063; EC 1.1.1.47): BCAV_RS04190 (WP_012725876.1, 347 aa), BCAV_RS11415 (WP_015882757.1, 336 aa), BCAV_RS16475 (WP_015883751.1, 336 aa), BCAV_RS20745 (WP_015884598.1, 345 aa), BCAV_RS22720 (WP_015881985.1, 373 aa)
  (1) D-glucose + NADP(+) = D-glucono-1,5-lactone + NADPH + H(+). (2) D-glucose + NAD(+) = D-glucono-1,5-lactone + NADH + H(+)
- Gld, Glucose 1-dehydrogenase (COG2303; EC 1.1.5.9): BCAV_RS16975 (WP_015883850.1, 698 aa)
  a quinone + D-glucose = D-glucono-1,5-lactone + a quinol
- Gnl, Gluconolactonase (COG3386; EC 3.1.1.17): BCAV_RS00635 (WP_012725170.1, 286 aa), BCAV_RS01160 (WP_012725276.1, 325 aa), BCAV_RS07120 (WP_015881912.1, 279 aa), BCAV_RS07310 (WP_015881950.1, 291 aa), BCAV_RS19860 (WP_015884422.1, 312 aa)
  D-glucono-1,5-lactone + H2O = D-gluconate + H(+)
- GntK, Gluconate kinase (COG3265; EC 2.7.1.12): BCAV_RS01825 (WP_043346415.1, 162 aa)
  D-gluconate + ATP = 6-phospho-D-gluconate + ADP + H(+)
- GntF, Gluconate kinase (COG1070; EC 2.7.1.12): BCAV_RS16650 (WP_015883786.1, 479 aa), BCAV_RS18275 (WP_015884105.1, 506 aa)
  D-gluconate + ATP = 6-phospho-D-gluconate + ADP + H(+)
- Gad, Gluconate dehydratase (COG4948; EC 4.2.1.39): BCAV_RS00630 (WP_012725169.1, 406 aa), BCAV_RS03245 (WP_012725686.1, 368 aa), BCAV_RS03945 (WP_012725828.1, 379 aa), BCAV_RS04570 (WP_012725950.1, 433 aa), BCAV_RS07350 (WP_015881958.1, 403 aa), BCAV_RS08485 (WP_015882181.1, 400 aa), BCAV_RS13610 (WP_015883184.1, 421 aa), BCAV_RS16310 (WP_144016800.1, 314 aa), BCAV_RS16710 (WP_015883798.1, 411 aa), BCAV_RS17080 (WP_015883871.1, 398 aa), BCAV_RS17900 (WP_015884032.1, 385 aa), BCAV_RS19865 (WP_015884423.1, 388 aa), BCAV_RS20315 (WP_015884513.1, 382 aa), BCAV_RS20490 (WP_015884548.1, 453 aa)
  D-gluconate = 2-dehydro-3-deoxy-D-gluconate + H2O
- CutA, Glyceraldehyde dehydrogenase large chain (COG1529; EC 1.2.99.8): BCAV_RS08430 (WP_015882170.1, 739 aa)
  D-glyceraldehyde + A + H2O = (R)-glycerate + AH2 + H(+)
- CutC, Glyceraldehyde dehydrogenase small chain (COG2080; EC 1.2.99.8): BCAV_RS08435 (WP_222836677.1, 160 aa)
  D-glyceraldehyde + A + H2O = (R)-glycerate + AH2 + H(+)
- GarK, Glycerate 2-kinase (COG1929; EC 2.7.1.165): BCAV_RS09485 (WP_015882378.1, 378 aa), BCAV_RS14430 (WP_015883348.1, 382 aa)
  (R)-glycerate + ATP = (2R)-2-phosphoglycerate + ADP + H(+)
Not found in this genome: CutB (COG1319), GckA (COG2379)
